AMP biosynthesis via de novo pathway in Zobellella endophytica

Class: Purine metabolism. Proteins placed by automatic annotation (unreviewed entries).

Sub-pathway: AMP from IMP
Step 1 of 2: adenylosuccinate synthase (EC 6.3.4.4). Genes: purA (C7H85_14610, A0A2P7R1A9)
  IMP + L-aspartate + GTP = N(6)-(1,2-dicarboxyethyl)-AMP + GDP + phosphate + 2 H(+) [RHEA:15753]
Step 2 of 2: adenylosuccinate lyase (EC 4.3.2.2). Genes: C7H85_05605 (A0A2P7R7F8)
  (2S)-2-[5-amino-1-(5-phospho-beta-D-ribosyl)imidazole-4-carboxamido]succinate = 5-amino-1-(5-phospho-beta-D-ribosyl)imidazole-4-carboxamide + fumarate [RHEA:23920]
  N(6)-(1,2-dicarboxyethyl)-AMP = fumarate + AMP [RHEA:16853]
